Glycerophospholipid metabolism in Nocardiopsis baichengensis YIM 90130
Subsystem of EMBL GEMs Nocardiopsis baichengensis YIM 90130, a genome-scale metabolic model of Nocardiopsis baichengensis YIM 90130. It holds 92 reactions and 26 genes.
The model file names no subsystems; reactions are grouped by the subsystem or pathway that their identifiers have in BiGG, VMH, KEGG or MetaCyc, so a group may be only a fragment of its pathway.

- Dodecanoyl-ACP (n-C12:0ACP) + H+ + Phosphate => Acyl carrier protein + Dodecanoly-phosphate (n-C12:0) in the cytosol. Acyl-(acyl carrier protein):phosphate acyltransferase (C12:0), encoded by WP_017556151.1.
- Dodecanoly-phosphate (n-C12:0) + H2O => Dodecanoate (n-C12:0) + 2 H+ + Phosphate in the cytosol. Acylphosphatase (C12:0), encoded by WP_017556820.1.
- 2-Acyl-sn-glycero-3-phosphoethanolamine (n-C12:0) + ATP + Dodecanoate (n-C12:0) => AMP + Phosphatidylethanolamine (didodecanoyl, n-C12:0) + Diphosphate in the cytosol. 2-acyl-glycerophospho-ethanolamine acyltransferase (n-C12:0), encoded by WP_017555803.1 or WP_017555965.1.
- H+ + Myristoyl-ACP (n-C14:0ACP) + Phosphate => Acyl carrier protein + Tetradecanoyl-phosphate (n-C14:0) in the cytosol. Acyl-(acyl carrier protein):phosphate acyltransferase (C14:0), encoded by WP_017556151.1.
- H2O + Tetradecanoyl-phosphate (n-C14:0) => 2 H+ + Phosphate + Tetradecanoate (n-C14:0) in the cytosol. Acylphosphatase (C14:0), encoded by WP_017556820.1.
- 2-Acyl-sn-glycero-3-phosphoethanolamine (n-C14:0) + ATP + Tetradecanoate (n-C14:0) => AMP + Phosphatidylethanolamine (ditetradecanoyl, n-C14:0) + Diphosphate in the cytosol. 2-acyl-glycerophospho-ethanolamine acyltransferase (n-C14:0), encoded by WP_017555803.1 or WP_017555965.1.
- 2-Acyl-sn-glycero-3-phosphoglycerol (n-C14:0) + ATP + Tetradecanoate (n-C14:0) => AMP + Phosphatidylglycerol (ditetradecanoyl, n-C14:0) + Diphosphate in the cytosol. 2-acyl-glycerophospho-glycerol acyltransferase (n-C14:0), encoded by WP_017555803.1 or WP_017555965.1.
- H+ + Phosphate + Cis-tetradec-7-enoyl-[acyl-carrier protein] (n-C14:1) => Acyl carrier protein + Tetradecanoyl-phosphate (n-C14:1) in the cytosol. Acyl-(acyl carrier protein):phosphate acyltransferase (C14:1), encoded by WP_017556151.1.
- H2O + Tetradecanoyl-phosphate (n-C14:1) => 2 H+ + Phosphate + Tetradecenoate (n-C14:1) in the cytosol. Acylphosphatase (C14:1), encoded by WP_017556820.1.
- 2-Acyl-sn-glycero-3-phosphoethanolamine (n-C14:1) + ATP + Tetradecenoate (n-C14:1) => AMP + Phosphatidylethanolamine (ditetradec-7-enoyl, n-C14:1) + Diphosphate in the cytosol. 2-acyl-glycerophospho-ethanolamine acyltransferase (n-C14:1), encoded by WP_017555803.1 or WP_017555965.1.
- 2-Acyl-sn-glycero-3-phosphoglycerol (n-C14:1) + ATP + Tetradecenoate (n-C14:1) => AMP + Phosphatidylglycerol (ditetradec-7-enoyl, n-C14:1) + Diphosphate in the cytosol. 2-acyl-glycerophospho-glycerol acyltransferase (n-C14:1), encoded by WP_017555803.1 or WP_017555965.1.
- H+ + Palmitoyl-ACP (n-C16:0ACP) + Phosphate => Acyl carrier protein + Hexadecanoyl-phosphate (n-C16:0) in the cytosol. Acyl-(acyl carrier protein):phosphate acyltransferase (C16:0), encoded by WP_017556151.1.
- Glycerol 3-phosphate + Hexadecanoyl-phosphate (n-C16:0) => 1-hexadecanoyl-sn-glycerol 3-phosphate + H+ + Phosphate in the cytosol. Acyl-phosphate:glycerol-3-phosphate acyltransferase (C16:0), no gene assigned.
- 1-hexadecanoyl-sn-glycerol 3-phosphate + Palmitoyl-ACP (n-C16:0ACP) => Acyl carrier protein + 1,2-dihexadecanoyl-sn-glycerol 3-phosphate in the cytosol. 1-hexadecanoyl-sn-glycerol 3-phosphate O-acyltransferase (n-C16:0) (EC 2.3.1.51), encoded by WP_017557188.1 or WP_017557774.1.
- CTP + H+ + 1,2-dihexadecanoyl-sn-glycerol 3-phosphate => CDP-1,2-dihexadecanoylglycerol + Diphosphate in the cytosol. CDP-diacylglycerol synthetase (n-C16:0) (EC 2.7.7.41), encoded by WP_017556640.1 or WP_017556839.1.
- CDP-1,2-dihexadecanoylglycerol + Myo-Inositol => CMP + H+ + Phosphatidyl 1D myo inositol in the cytosol. CDPPT160, encoded by WP_017540354.1.
- CDP-1,2-dihexadecanoylglycerol + Glycerol 3-phosphate => CMP + H+ + Phosphatidylglycerophosphate (dihexadecanoyl, n-C16:0) in the cytosol. Phosphatidylglycerol synthase (n-C16:0) (EC 2.7.8.5), encoded by WP_017536757.1 or WP_017558998.1.
- CDP-1,2-dihexadecanoylglycerol + L-Serine => CMP + H+ + Phosphatidylserine (dihexadecanoyl, n-C16:0) in the cytosol. Phosphatidylserine syntase (n-C16:0) (EC 2.7.8.8), no gene assigned.
- H+ + Phosphatidylserine (dihexadecanoyl, n-C16:0) => CO2 + Phosphatidylethanolamine (dihexadecanoyl, n-C16:0) in the cytosol. Phosphatidylserine decarboxylase (n-C16:0) (EC 4.1.1.65), no gene assigned.
- H2O + 1,2-dihexadecanoyl-sn-glycerol 3-phosphate => 1,2-Diacyl-sn-glycerol (dihexadecanoyl, n-C16:0) + Phosphate in the cytosol. Phosphatidate phosphatase (n-C16:0) (EC 3.1.3.4), encoded by WP_017559308.1.
- 1,2-Diacyl-sn-glycerol (dihexadecanoyl, n-C16:0) + ATP => ADP + H+ + 1,2-dihexadecanoyl-sn-glycerol 3-phosphate in the cytosol. Diacylglycerol kinase (n-C16:0) (EC 2.7.1.107), encoded by WP_017555629.1 or WP_017559447.1.
- H2O + Hexadecanoyl-phosphate (n-C16:0) => 2 H+ + Hexadecanoate (n-C16:0) + Phosphate in the cytosol. Acylphosphatase (C16:0), encoded by WP_017556820.1.
- 2-Acyl-sn-glycero-3-phosphoethanolamine (n-C16:0) + ATP + Hexadecanoate (n-C16:0) => AMP + Phosphatidylethanolamine (dihexadecanoyl, n-C16:0) + Diphosphate in the cytosol. 2-acyl-glycerophospho-ethanolamine acyltransferase (n-C16:0) (EC 2.3.1.40), encoded by WP_017555803.1 or WP_017555965.1.
- 2-Acyl-sn-glycero-3-phosphoglycerol (n-C16:0) + ATP + Hexadecanoate (n-C16:0) => AMP + Phosphatidylglycerol (dihexadecanoyl, n-C16:0) + Diphosphate in the cytosol. 2-acyl-glycerophospho-glycerol acyltransferase (n-C16:0), encoded by WP_017555803.1 or WP_017555965.1.
- H+ + Cis-hexadec-9-enoyl-[acyl-carrier protein] (n-C16:1) + Phosphate => Acyl carrier protein + Hexadecanoyl-phosphate (n-C16:1) in the cytosol. Acyl-(acyl carrier protein):phosphate acyltransferase (C16:1), encoded by WP_017556151.1.
- H2O + Hexadecanoyl-phosphate (n-C16:1) => 2 H+ + Hexadecenoate (n-C16:1) + Phosphate in the cytosol. Acylphosphatase (C16:1), encoded by WP_017556820.1.
- 2-Acyl-sn-glycero-3-phosphoethanolamine (n-C16:1) + ATP + Hexadecenoate (n-C16:1) => AMP + Phosphatidylethanolamine (dihexadec-9enoyl, n-C16:1) + Diphosphate in the cytosol. 2-acyl-glycerophospho-ethanolamine acyltransferase (n-C16:1), encoded by WP_017555803.1 or WP_017555965.1.
- H+ + Octadecanoyl-ACP (n-C18:0ACP) + Phosphate => Acyl carrier protein + Octadecanoyl-phosphate (n-C18:0) in the cytosol. Acyl-(acyl carrier protein):phosphate acyltransferase (C18:0), encoded by WP_017556151.1.
- H2O + Octadecanoyl-phosphate (n-C18:0) => 2 H+ + Octadecanoate (n-C18:0) + Phosphate in the cytosol. Acylphosphatase (C18:0), encoded by WP_017556820.1.
- 2-Acyl-sn-glycero-3-phosphoethanolamine (n-C18:0) + ATP + Octadecanoate (n-C18:0) => AMP + Phosphatidylethanolamine (dioctadecanoyl, n-C18:0) + Diphosphate in the cytosol. 2-acyl-glycerophospho-ethanolamine acyltransferase (n-C18:0) (EC 2.3.1.40), encoded by WP_017555803.1 or WP_017555965.1.
- H+ + Cis-octadec-11-enoyl-[acyl-carrier protein] (n-C18:1) + Phosphate => Acyl carrier protein + Octadecanoyl-phosphate (n-C18:1) in the cytosol. Acyl-(acyl carrier protein):phosphate acyltransferase (C18:1), encoded by WP_017556151.1.
- H2O + Octadecanoyl-phosphate (n-C18:1) => 2 H+ + Octadecenoate (n-C18:1) + Phosphate in the cytosol. Acylphosphatase (C18:1), encoded by WP_017556820.1.
- 2-Acyl-sn-glycero-3-phosphoethanolamine (n-C18:1) + ATP + Octadecenoate (n-C18:1) => AMP + Phosphatidylethanolamine (dioctadec-11-enoyl, n-C18:1) + Diphosphate in the cytosol. 2-acyl-glycerophospho-ethanolamine acyltransferase (n-C18:1), encoded by WP_017555803.1 or WP_017555965.1.
- Acetol + H+ + Nicotinamide adenine dinucleotide - reduced => (R)-Propane-1,2-diol + Nicotinamide adenine dinucleotide in the cytosol. Aldose reductase (acetol), no gene assigned.
- 1,2-Diacyl-sn-glycerol (didodecanoyl, n-C12:0) + ATP => ADP + H+ + 1,2-didodecanoyl-sn-glycerol 3-phosphate in the cytosol. Diacylglycerol kinase (n-C12:0), encoded by WP_017559447.1.
- CTP + H+ + 1,2-didodecanoyl-sn-glycerol 3-phosphate => CDP-1,2-didodecanoylglycerol + Diphosphate in the cytosol. CDP-diacylglycerol synthetase (n-C12:0) (EC 2.7.7.41), encoded by WP_017556640.1.
- CDP-1,2-didodecanoylglycerol + Glycerol 3-phosphate => CMP + H+ + Phosphatidylglycerophosphate (didodecanoyl, n-C12:0) in the cytosol. Phosphatidylglycerol synthase (n-C12:0) (EC 2.7.8.5), no gene assigned.
- H2O + Phosphatidylglycerophosphate (didodecanoyl, n-C12:0) => Phosphatidylglycerol (didodecanoyl, n-C12:0) + Phosphate in the cytosol. Phosphatidylglycerol phosphate phosphatase (n-C14:0) (EC 3.1.3.27), no gene assigned.
- 1,2-Diacyl-sn-glycerol (dihexadec-9-enoyl, n-C16:1) + ATP => ADP + H+ + 1,2-dihexadec-9-enoyl-sn-glycerol 3-phosphate in the cytosol. Diacylglycerol kinase (n-C16:1), encoded by WP_017559447.1.
- CTP + H+ + 1,2-dihexadec-9-enoyl-sn-glycerol 3-phosphate => CDP-1,2-dihexadec-9-enoylglycerol + Diphosphate in the cytosol. CDP-diacylglycerol synthetase (n-C16:1) (EC 2.7.7.41), encoded by WP_017556640.1.
- CDP-1,2-dihexadec-9-enoylglycerol + Glycerol 3-phosphate => CMP + H+ + Phosphatidylglycerophosphate (dihexadec-9-enoyl, n-C16:1) in the cytosol. Phosphatidylglycerol synthase (n-C16:1) (EC 2.7.8.5), no gene assigned.
- H2O + Phosphatidylglycerophosphate (dihexadec-9-enoyl, n-C16:1) => Phosphatidylglycerol (dihexadec-9-enoyl, n-C16:1) + Phosphate in the cytosol. Phosphatidylglycerol phosphate phosphatase (n-C16:1) (EC 3.1.3.27), no gene assigned.
- 1,2-Diacyl-sn-glycerol (dioctadecanoyl, n-C18:0) + ATP => ADP + H+ + 1,2-dioctadecanoyl-sn-glycerol 3-phosphate in the cytosol. Diacylglycerol kinase (n-C18:0), encoded by WP_017559447.1.
- CTP + H+ + 1,2-dioctadecanoyl-sn-glycerol 3-phosphate => CDP-1,2-dioctadecanoylglycerol + Diphosphate in the cytosol. CDP-diacylglycerol synthetase (n-C18:0) (EC 2.7.7.41), encoded by WP_017556640.1.
- CDP-1,2-dioctadecanoylglycerol + Glycerol 3-phosphate => CMP + H+ + Phosphatidylglycerophosphate (dioctadecanoyl, n-C18:0) in the cytosol. Phosphatidylglycerol synthase (n-C18:0) (EC 2.7.8.5), no gene assigned.
- H2O + Phosphatidylglycerophosphate (dioctadecanoyl, n-C18:0) => Phosphatidylglycerol (dioctadecanoyl, n-C18:0) + Phosphate in the cytosol. Phosphatidylglycerol phosphate phosphatase (n-C18:0) (EC 3.1.3.27), no gene assigned.
- CDP-1,2-dioctadecanoylglycerol + L-Serine => CMP + H+ + Phosphatidylserine (dioctadecanoyl, n-C18:0) in the cytosol. Phosphatidylserine syntase (n-C18:0) (EC 2.7.8.8), no gene assigned.
- H+ + Phosphatidylserine (dioctadecanoyl, n-C18:0) => CO2 + Phosphatidylethanolamine (dioctadecanoyl, n-C18:0) in the cytosol. Phosphatidylserine decarboxylase (n-C18:0) (EC 4.1.1.65), no gene assigned.
- 1,2-Diacyl-sn-glycerol (dioctadec-11-enoyl, n-C18:1) + ATP => ADP + H+ + 1,2-dioctadec-11-enoyl-sn-glycerol 3-phosphate in the cytosol. Diacylglycerol kinase (n-C18:1), encoded by WP_017559447.1.
- CTP + H+ + 1,2-dioctadec-11-enoyl-sn-glycerol 3-phosphate => CDP-1,2-dioctadec-11-enoylglycerol + Diphosphate in the cytosol. CDP-diacylglycerol synthetase (n-C18:1) (EC 2.7.7.41), encoded by WP_017556640.1.
- CDP-1,2-dioctadec-11-enoylglycerol + Glycerol 3-phosphate => CMP + H+ + Phosphatidylglycerophosphate (dioctadec-11-enoyl, n-C18:1) in the cytosol. Phosphatidylglycerol synthase (n-C18:1) (EC 2.7.8.5), no gene assigned.
- H2O + Phosphatidylglycerophosphate (dioctadec-11-enoyl, n-C18:1) => Phosphatidylglycerol (dioctadec-11-enoyl, n-C18:1) + Phosphate in the cytosol. Phosphatidylglycerol phosphate phosphatase (n-C18:1) (EC 3.1.3.27), no gene assigned.
- Sn-Glycero-3-phosphocholine + H2O => Choline + Glycerol 3-phosphate + H+ in the periplasm. Glycerophosphodiester phosphodiesterase (Glycerophosphocholine) (EC 3.1.4.46), encoded by WP_017558381.1.
- Glycerophosphoserine + H2O => Glycerol 3-phosphate + H+ + L-Serine in the periplasm. Glycerophosphodiester phosphodiesterase (Glycerophosphoserine) (EC 3.1.4.46), encoded by WP_017558381.1.
- Glycerophosphoglycerol + H2O => Glycerol + Glycerol 3-phosphate + H+ in the cytosol. Glycerophosphodiester phosphodiesterase (Glycerophosphoglycerol) (EC 3.1.4.46), encoded by WP_017540303.1 or WP_017557298.1 or WP_017557406.1 or WP_017558381.1.
- Glycerol 3-phosphate + Octadecanoyl-ACP (n-C18:0ACP) => 1-octadecanoyl-sn-glycerol 3-phosphate + Acyl carrier protein in the cytosol. Glycerol-3-phosphate acyltransferase (C18:0) (EC 2.3.1.15), no gene assigned.
- 1-octadecanoyl-sn-glycerol 3-phosphate + Octadecanoyl-ACP (n-C18:0ACP) => Acyl carrier protein + 1,2-dioctadecanoyl-sn-glycerol 3-phosphate in the cytosol. 1-octadecanoyl-sn-glycerol 3-phosphate O-acyltransferase (n-C18:0) (EC 2.3.1.51), no gene assigned.
- Glycerol 3-phosphate + Nicotinamide adenine dinucleotide <=> Dihydroxyacetone phosphate + H+ + Nicotinamide adenine dinucleotide - reduced in the cytosol. Glycerol-3-phosphate dehydrogenase (NAD) (EC 1.1.1.94), encoded by WP_017537126.1 or WP_017558097.1 or WP_017558373.1 or WP_040685344.1.
- 2-hexadecanoyl-sn-glycerol 3-phosphate + H2O => Glycerol 3-phosphate + 2 H+ + Hexadecanoate (n-C16:0) in the cytosol. Lysophospholipase L2 (2-acylglycerophosphotidate, n-C16:0) (EC 3.1.1.5), no gene assigned.
- 2-Acyl-sn-glycero-3-phosphoethanolamine (n-C16:0) + H2O => Sn-Glycero-3-phosphoethanolamine + H+ + Hexadecanoate (n-C16:0) in the cytosol. Lysophospholipase L2 (2-acylglycerophosphoethanolamine, n-C16:0) (EC 3.1.1.5), encoded by WP_017541709.1.
- Sn-Glycero-3-phosphoethanolamine + H2O => Ethanolamine + Glycerol 3-phosphate + H+ in the cytosol. Glycerophosphodiester phosphodiesterase (Glycerophosphoethanolamine) (EC 3.1.4.46), encoded by WP_017540303.1 or WP_017556164.1 or WP_017557298.1 or WP_017557406.1 or WP_017558381.1 or WP_017559428.1.
- 2-Acyl-sn-glycero-3-phosphoethanolamine (n-C18:0) + H2O => Sn-Glycero-3-phosphoethanolamine + H+ + Octadecanoate (n-C18:0) in the cytosol. Lysophospholipase L2 (2-acylglycerophosphoethanolamine, n-C18:0) (EC 3.1.1.5), encoded by WP_017541709.1.
- H2O + Phosphatidylglycerophosphate (dihexadecanoyl, n-C16:0) => Phosphatidylglycerol (dihexadecanoyl, n-C16:0) + Phosphate in the periplasm. Phosphatidylglycerol phosphate phosphatase (periplasm, n-C16:0) (EC 3.1.3.27), no gene assigned.
- 2 Phosphatidylglycerol (dihexadecanoyl, n-C16:0) <=> Cardiolipin (tetrahexadecanoyl, n-C16:0) + Glycerol in the periplasm. Cardiolipin synthase (periplasmic, n-C16:0), encoded by WP_017541065.1.
- Cardiolipin (tetrahexadecanoyl, n-C16:0) + H2O => H+ + 1,2-dihexadecanoyl-sn-glycerol 3-phosphate + Phosphatidylglycerol (dihexadecanoyl, n-C16:0) in the periplasm. Cardiolipin hydrolase (periplasm, n-C16:0), no gene assigned.
- H2O + 1,2-dihexadecanoyl-sn-glycerol 3-phosphate => 1,2-Diacyl-sn-glycerol (dihexadecanoyl, n-C16:0) + Phosphate in the periplasm. Phosphatidate phosphatase (periplasmic, n-C16:0) (EC 3.1.3.4), no gene assigned.
- H2O + 1,2-dihexadecanoyl-sn-glycerol 3-phosphate => 2-hexadecanoyl-sn-glycerol 3-phosphate + Hexadecanoate (n-C16:0) in the periplasm. Phospholipase A1 (phosphatidate, n-C16:0) (periplasm) (EC 3.1.1.32), no gene assigned.
- H2O + Phosphatidylglycerol (dihexadecanoyl, n-C16:0) => 2-Acyl-sn-glycero-3-phosphoglycerol (n-C16:0) + H+ + Hexadecanoate (n-C16:0) in the periplasm. Phospholipase A1 (phosphatidylglycerol, n-C16:0) (periplasm), no gene assigned.
- H2O + Phosphatidylglycerol (dihexadecanoyl, n-C16:0) => 1-Acyl-sn-glycero-3-phosphoglycerol (n-C16:0) + H+ + Hexadecanoate (n-C16:0) in the periplasm. Phospholipase A2 (phosphatidylglycerol, n-C16:0) (periplasm), no gene assigned.
- 1-Acyl-sn-glycero-3-phosphoglycerol (n-C16:0) + H2O => Glycerophosphoglycerol + H+ + Hexadecanoate (n-C16:0) in the periplasm. Lysophospholipase L1 (2-acylglycerophosphoglycerol, n-C16:0) (periplasm), no gene assigned.
- 2 Phosphatidylglycerol (didodecanoyl, n-C12:0) <=> Cardiolipin (tetradodecanoyl, n-C12:0) + Glycerol in the periplasm. Cardiolipin synthase (periplasmic, n-C12:0), encoded by WP_017541065.1.
- Cardiolipin (tetradodecanoyl, n-C12:0) + H2O => H+ + 1,2-didodecanoyl-sn-glycerol 3-phosphate + Phosphatidylglycerol (didodecanoyl, n-C12:0) in the periplasm. Cardiolipin hydrolase (periplasm, n-C12:0), no gene assigned.
- H2O + 1,2-didodecanoyl-sn-glycerol 3-phosphate => 1,2-Diacyl-sn-glycerol (didodecanoyl, n-C12:0) + Phosphate in the periplasm. Phosphatidate phosphatase (periplasmic, n-C12:0), no gene assigned.
- 2 Phosphatidylglycerol (dihexadec-9-enoyl, n-C16:1) <=> Cardiolipin (tetrahexadec-9-enoyl, n-C16:1) + Glycerol in the periplasm. Cardiolipin synthase (periplasmic, n-C16:1), encoded by WP_017541065.1.
- Cardiolipin (tetrahexadec-9-enoyl, n-C16:1) + H2O => H+ + 1,2-dihexadec-9-enoyl-sn-glycerol 3-phosphate + Phosphatidylglycerol (dihexadec-9-enoyl, n-C16:1) in the periplasm. Cardiolipin hydrolase (periplasm, n-C16:1), no gene assigned.
- H2O + 1,2-dihexadec-9-enoyl-sn-glycerol 3-phosphate => 1,2-Diacyl-sn-glycerol (dihexadec-9-enoyl, n-C16:1) + Phosphate in the periplasm. Phosphatidate phosphatase (periplasmic, n-C16:1), no gene assigned.
- 2 Phosphatidylglycerol (dioctadecanoyl, n-C18:0) <=> Cardiolipin (tetraoctadecanoyl, n-C18:0) + Glycerol in the periplasm. Cardiolipin synthase (periplasmic, n-C18:0), encoded by WP_017541065.1.
- Cardiolipin (tetraoctadecanoyl, n-C18:0) + H2O => H+ + 1,2-dioctadecanoyl-sn-glycerol 3-phosphate + Phosphatidylglycerol (dioctadecanoyl, n-C18:0) in the periplasm. Cardiolipin hydrolase (periplasm, n-C18:0), no gene assigned.
- H2O + 1,2-dioctadecanoyl-sn-glycerol 3-phosphate => 1,2-Diacyl-sn-glycerol (dioctadecanoyl, n-C18:0) + Phosphate in the periplasm. Phosphatidate phosphatase (periplasmic, n-C18:0), no gene assigned.
- 2 Phosphatidylglycerol (dioctadec-11-enoyl, n-C18:1) <=> Cardiolipin (tetraoctadec-11-enoyl, n-C18:1) + Glycerol in the periplasm. Cardiolipin synthase (periplasmic, n-C18:1), encoded by WP_017541065.1.
- Cardiolipin (tetraoctadec-11-enoyl, n-C18:1) + H2O => H+ + 1,2-dioctadec-11-enoyl-sn-glycerol 3-phosphate + Phosphatidylglycerol (dioctadec-11-enoyl, n-C18:1) in the periplasm. Cardiolipin hydrolase (periplasm, n-C18:1), no gene assigned.
- H2O + 1,2-dioctadec-11-enoyl-sn-glycerol 3-phosphate => 1,2-Diacyl-sn-glycerol (dioctadec-11-enoyl, n-C18:1) + Phosphate in the periplasm. Phosphatidate phosphatase (periplasmic, n-C18:1), no gene assigned.
- H2O + Phosphatidylethanolamine (didodecanoyl, n-C12:0) => 2-Acyl-sn-glycero-3-phosphoethanolamine (n-C12:0) + Dodecanoate (n-C12:0) + H+ in the periplasm. Phospholipase A1 (phosphatidylethanolamine, n-C12:0) (periplasm), no gene assigned.
- H2O + Phosphatidylethanolamine (ditetradecanoyl, n-C14:0) => 2-Acyl-sn-glycero-3-phosphoethanolamine (n-C14:0) + H+ + Tetradecanoate (n-C14:0) in the periplasm. Phospholipase A1 (phosphatidylethanolamine, n-C14:0) (periplasm), no gene assigned.
- H2O + Phosphatidylethanolamine (ditetradec-7-enoyl, n-C14:1) => 2-Acyl-sn-glycero-3-phosphoethanolamine (n-C14:1) + H+ + Tetradecenoate (n-C14:1) in the periplasm. Phospholipase A1 (phosphatidylethanolamine, n-C14:1) (periplasm), no gene assigned.
- H2O + Phosphatidylethanolamine (dihexadecanoyl, n-C16:0) => 2-Acyl-sn-glycero-3-phosphoethanolamine (n-C16:0) + H+ + Hexadecanoate (n-C16:0) in the periplasm. Phospholipase A1 (phosphatidylethanolamine, n-C16:0) (periplasm) (EC 3.1.1.32), no gene assigned.
- H2O + Phosphatidylethanolamine (dihexadec-9enoyl, n-C16:1) => 2-Acyl-sn-glycero-3-phosphoethanolamine (n-C16:1) + H+ + Hexadecenoate (n-C16:1) in the periplasm. Phospholipase A1 (phosphatidylethanolamine, n-C16:1) (periplasm), no gene assigned.
- H2O + Phosphatidylethanolamine (dioctadecanoyl, n-C18:0) => 2-Acyl-sn-glycero-3-phosphoethanolamine (n-C18:0) + H+ + Octadecanoate (n-C18:0) in the periplasm. Phospholipase A1 (phosphatidylethanolamine, n-C18:0) (periplasm) (EC 3.1.1.32), no gene assigned.
- H2O + Phosphatidylethanolamine (dioctadec-11-enoyl, n-C18:1) => 2-Acyl-sn-glycero-3-phosphoethanolamine (n-C18:1) + H+ + Octadecenoate (n-C18:1) in the periplasm. Phospholipase A1 (phosphatidylethanolamine, n-C18:1) (periplasm), no gene assigned.
- H2O + Phosphatidylglycerol (ditetradecanoyl, n-C14:0) => 2-Acyl-sn-glycero-3-phosphoglycerol (n-C14:0) + H+ + Tetradecanoate (n-C14:0) in the periplasm. Phospholipase A1 (phosphatidylglycerol, n-C14:0) (periplasm), no gene assigned.
- H2O + Phosphatidylglycerol (ditetradec-7-enoyl, n-C14:1) => 2-Acyl-sn-glycero-3-phosphoglycerol (n-C14:1) + H+ + Tetradecenoate (n-C14:1) in the periplasm. Phospholipase A1 (phosphatidylglycerol, n-C14:1) (periplasm), no gene assigned.
- 5 H+ + 3 Nicotinamide adenine dinucleotide - reduced + Sulfite => 3 H2O + Hydrogen sulfide + 3 Nicotinamide adenine dinucleotide in the cytosol. Sulfite reductase, no gene assigned.

Genes: WP_017555803.1, WP_017555965.1, WP_017556151.1, WP_017557188.1, WP_017557774.1, WP_017556820.1, WP_017540354.1, WP_017541065.1, WP_017559447.1, WP_017555629.1, WP_017556640.1, WP_017556839.1, WP_017537126.1, WP_017558097.1, WP_017558373.1, WP_040685344.1, WP_017558381.1, WP_017540303.1, WP_017556164.1, WP_017557298.1, WP_017557406.1, WP_017559428.1, WP_017541709.1, WP_017559308.1, WP_017536757.1, WP_017558998.1